Polypeptide chain elongation in Parastagonospora nodorum SN15

Class: Protein biosynthesis. Proteins placed by automatic annotation (unreviewed entries).

Member. Genes: JI435_058610 (A0A7U2I984)
  ATP + H2O = ADP + phosphate + H(+) [RHEA:13065]
